One subsystem of 463014.3 (emmamglass/ProbioticsAndWomensHealth), a genome-scale metabolic model of Bordetella flabilis: 12 reactions and 12 genes.
The model file names no subsystems; reactions are grouped by the subsystem or pathway that their identifiers have in BiGG, VMH, KEGG or MetaCyc, so a group may be only a fragment of its pathway.
Gene identifiers with a prefix, such as bfz:BAU07_04645, appear to be sequence matches in KEGG and can belong to other species.

- Mevalonic acid + 2 NAD + CoA <-> HMG-CoA + 2 NADH + 2 H+ in the cytosol. Hydroxymethylglutaryl-Coa Reductase (EC 1.1.1.88), encoded by bfz:BAU07_04645.
- 2-C-methyl-D-erythritol2-4-cyclodiphosphate + CMP -> 2-phospho-4--cytidine5-diphospho-2-C-methyl-D-erythritol in the cytosol. 2-C-methyl-D-erythritol 2,4-cyclodiphosphate synthase (EC 4.6.1.12), encoded by bfz:BAU07_07665.
- 4--cytidine5-diphospho-2-C-methyl-D-erythritol + ATP <-> ADP + H+ + 2-phospho-4--cytidine5-diphospho-2-C-methyl-D-erythritol in the cytosol. Cdp-Me Kinase (EC 2.7.1.148), encoded by bfz:BAU07_02780.
- 2 H+ + 2-C-methyl-D-erythritol2-4-cyclodiphosphate + 2 Reducedferredoxin <-> H2O + 1-Hydroxy-2-methyl-2-butenyl 4-diphosphate + 2 Oxidizedferredoxin in the cytosol. (E)-4-hydroxy-3-methylbut-2-en-1-yl-diphosphate:oxidized ferredoxin (EC 1.17.7.1), encoded by azz:DEW08_08080 or bfz:BAU07_17375.
- 1-Hydroxy-2-methyl-2-butenyl 4-diphosphate + NADH + H+ -> DMAPP + H2O + NAD in the cytosol. (E)-4-hydroxy-3-methylbut-2-en-1-yl diphosphate reductase (EC 1.17.1.2), encoded by bfz:BAU07_08520 or sth:STH1670.
- Isopentenyldiphosphate <-> DMAPP in the cytosol. Isopentenylpyrophosphate Isomerase (EC 5.3.3.2), encoded by fop:FNB79_12595.
- Isopentenyldiphosphate + DMAPP -> PPi + H+ + Geranyldiphosphate in the cytosol. (2E,6E)-farnesyl diphosphate synthetase (EC 2.5.1.1), encoded by bfz:BAU07_08910.
- Geranyldiphosphate + Isopentenyldiphosphate -> PPi + H+ + Farnesyldiphosphate in the cytosol. (2E,6E)-farnesyl diphosphate synthase (EC 2.5.1.10), encoded by bfz:BAU07_08910.
- 5 Isopentenyldiphosphate + Farnesyldiphosphate -> Farnesylfarnesylgeraniol + 5 PPi + 5 H+ in the cytosol. (2E,6E)-Farnesyl-Diphosphate:Isopentenyl-Diphosphate Farnesyltranstransferase (Adding 5 Isopentenyl Units) (EC 2.5.1.90), encoded by bfz:BAU07_01665.
- NADPH + H+ + 1-Hydroxy-2-methyl-2-butenyl 4-diphosphate -> H2O + NADP + Isopentenyldiphosphate in the cytosol. (E)-4-hydroxy-3-methylbut-2-en-1-yl diphosphate reductase (EC 1.17.1.2), encoded by bfz:BAU07_08520 or sth:STH1670.
- trans,trans,cis-Geranylgeranyl diphosphate + 7 Isopentenyldiphosphate -> 7 PPi + 7 H+ + Bactoprenyl diphosphate in the cytosol. Di-Trans,Poly-Cis-Decaprenyl-Diphosphate:Isopentenyl-Diphosphate (EC 2.5.1.31), encoded by bfz:BAU07_15090.
- 2-C-methyl-D-erythritol4-phosphate + NADP <-> NADPH + H+ + 1-deoxy-D-xylulose5-phosphate in the cytosol. 1-Deoxy-D-xylulose-5-phosphate isomeroreductase (EC 1.1.1.267), encoded by bfz:BAU07_15080.

Genes: bfz:BAU07_04645, bfz:BAU07_01665, bfz:BAU07_08520, sth:STH1670, bfz:BAU07_07665, bfz:BAU07_15090, fop:FNB79_12595, bfz:BAU07_08910, bfz:BAU07_02780, azz:DEW08_08080, bfz:BAU07_17375, bfz:BAU07_15080

Subsystem: Terpenoid backbone biosynthesis